Organism: Streptococcus australis ATCC 700641. Proteins placed by automatic annotation (unreviewed entries).

Sub-pathway: (S)-lactate from pyruvate
Step 1 of 1: L-lactate dehydrogenase (EC 1.1.1.27). Genes: ldhA (HMPREF9421_1522, E7SBF5)
  (S)-lactate + NAD(+) = pyruvate + NADH + H(+) [RHEA:23444]

Pathway: pyruvate fermentation to lactate (fermentation) in Streptococcus australis ATCC 700641.
